Organism: Panicum hallii
Source: MapMan bin assignment (PLAZA 5.0)

SUN-WIP complex (5):
Pahal.1G056700, Pahal.2G308000, Pahal.5G419000, Pahal.6G250300, Pahal.7G186200

Myosin-SUN-WIP adaptor (2):
Pahal.3G070000, Pahal.5G536200

MapMan bin: Cytoskeleton organisation > nuclear dynamics > nuclear movement
Identifier: 20.4.2
Parent bin: Cytoskeleton organisation > nuclear dynamics
Child terms with annotated genes: Cytoskeleton organisation > nuclear dynamics > nuclear movement > SUN-WIP cytoskeleton-nucleoskeleton-linker complex (5); Cytoskeleton organisation > nuclear dynamics > nuclear movement > myosin-SUN-WIP adaptor (WIT) (2)
